A KEGG organism pathway
Organism: Nocardia sp. CS682 (Prokaryotes > Bacteria > Actinomycetota > Nocardia)
Derived from the reference map by orthology, which does not show that the pathway is active here.

Reactions
Prostaglandin E2 => Prostaglandin F2alpha. Prostaglandin F2alpha + NADP+ <=> Prostaglandin E2 + NADPH + H+ (R02581, EC 1.1.1.184, 1.1.1.189). Catalysed by carbonyl reductase 1: DMB37_24865.

This pathway is Arachidonic acid metabolism - Nocardia sp. CS682.
KEGG pathway noz00590
Class: Metabolism > Lipid metabolism
